AMP biosynthesis via de novo pathway in Nocardioides mangrovicus

Class: Purine metabolism. Proteins placed by automatic annotation (unreviewed entries).

Sub-pathway: AMP from IMP
Step 1 of 2: adenylosuccinate synthase (EC 6.3.4.4). Genes: purA (D9V37_16885, A0A3L8NZ06)
  IMP + L-aspartate + GTP = N(6)-(1,2-dicarboxyethyl)-AMP + GDP + phosphate + 2 H(+) [RHEA:15753]
Step 2 of 2: adenylosuccinate lyase (EC 4.3.2.2). Genes: D9V37_16870 (A0A3L8NXA8)
  N(6)-(1,2-dicarboxyethyl)-AMP = fumarate + AMP [RHEA:16853]
  (2S)-2-[5-amino-1-(5-phospho-beta-D-ribosyl)imidazole-4-carboxamido]succinate = 5-amino-1-(5-phospho-beta-D-ribosyl)imidazole-4-carboxamide + fumarate [RHEA:23920]
